A KEGG organism pathway
Organism: Puccinia striiformis f. sp. tritici (wheat yellow rust fungus) (Eukaryotes > Fungi > Basidiomycetes > Pucciniomycetes)
Derived from the reference map by orthology, which does not show that the pathway is active here.

Reactions:
  L-Tyrosine <=> 3-(4-Hydroxyphenyl)pyruvate. L-Tyrosine + 2-Oxoglutarate <=> 3-(4-Hydroxyphenyl)pyruvate + L-Glutamate (R00734, EC 2.6.1.1, 2.6.1.9). Catalysed by histidinol-phosphate aminotransferase: Pst134EA_019558; aspartate aminotransferase, cytoplasmic: Pst134EA_002410; aspartate aminotransferase, mitochondrial: Pst134EA_007643, Pst134EA_033254, Pst134EA_033255.
  L-Tyrosine => 3,4-Dihydroxy-L-phenylalanine. L-Tyrosine + Oxygen <=> 3,4-Dihydroxy-L-phenylalanine + H2O (R00731, EC 1.14.18.1). Catalysed by tyrosinase: Pst134EA_003354, Pst134EA_026778, Pst134EA_026779, Pst134EA_026780, Pst134EA_026810, Pst134EA_027080, Pst134EA_027082, Pst134EA_031680.
  5,6-Dihydroxyindole => Indole-5,6-quinone. 2 5,6-Dihydroxyindole + Oxygen <=> 2 Indole-5,6-quinone + 2 H2O (R04884, EC 1.14.18.1). Catalysed by tyrosinase: Pst134EA_003354, Pst134EA_026778, Pst134EA_026779, Pst134EA_026780, Pst134EA_026810, Pst134EA_027080, Pst134EA_027082, Pst134EA_031680.
  Tyramine => 4-Hydroxyphenylacetaldehyde. Tyramine + H2O + Oxygen <=> 4-Hydroxyphenylacetaldehyde + Ammonia + Hydrogen peroxide (R02382, EC 1.4.3.21). Catalysed by primary-amine oxidase: Pst134EA_029212.
  3-Fumarylpyruvate => Pyruvate + Fumarate. 3-Fumarylpyruvate + H2O <=> Fumarate + Pyruvate (R01085, EC 3.7.1.5). Catalysed by acylpyruvate hydrolase: Pst134EA_000435, Pst134EA_000451.
  L-Tyrosine => Dopaquinone. 3,4-Dihydroxy-L-phenylalanine + L-Tyrosine + Oxygen <=> Dopaquinone + 3,4-Dihydroxy-L-phenylalanine + H2O (R02078, EC 1.14.18.1). Catalysed by tyrosinase: Pst134EA_003354, Pst134EA_026778, Pst134EA_026779, Pst134EA_026780, Pst134EA_026810, Pst134EA_027080, Pst134EA_027082, Pst134EA_031680.
  Succinate semialdehyde => Succinate. Succinate semialdehyde + NAD+ + H2O <=> Succinate + NADH + H+ (R00713, EC 1.2.1.16). Catalysed by succinate-semialdehyde dehydrogenase / glutarate-semialdehyde dehydrogenase: Pst134EA_011059.
  Succinate semialdehyde => Succinate. Succinate semialdehyde + NADP+ + H2O <=> Succinate + NADPH + H+ (R00714, EC 1.2.1.16, 1.2.1.79). Catalysed by succinate-semialdehyde dehydrogenase / glutarate-semialdehyde dehydrogenase: Pst134EA_011059.
  Dopamine => 3,4-Dihydroxyphenylacetaldehyde. Dopamine + H2O + Oxygen <=> 3,4-Dihydroxyphenylacetaldehyde + Ammonia + Hydrogen peroxide (R04300, EC 1.4.3.21). Catalysed by primary-amine oxidase: Pst134EA_029212.
  3,4-Dihydroxyphenylethyleneglycol <=> 3,4-Dihydroxymandelaldehyde. 3,4-Dihydroxyphenylethyleneglycol + NAD+ <=> 3,4-Dihydroxymandelaldehyde + NADH + H+ (R04880, EC 1.1.1.1). Catalysed by S-(hydroxymethyl)glutathione dehydrogenase / alcohol dehydrogenase: Pst134EA_028170.

This pathway is Tyrosine metabolism - Puccinia striiformis f. sp. tritici (wheat yellow rust fungus).
KEGG pathway pstr00350
Class: Metabolism > Amino acid metabolism
